A KEGG organism pathway
Organism: Lacticaseibacillus casei 12A (Prokaryotes > Bacteria > Bacilli > Lacticaseibacillus)
The steps and any description are KEGG's general ones. This genome's genes are matched to them by orthology.

## Reaction sequence 1
(1) L-Serine <=> O-Acetyl-L-serine. L-Serine + Acetyl-CoA <=> O-Acetyl-L-serine + CoA (R00586, EC 2.3.1.30). Catalysed by serine O-acetyltransferase: LCA12A_2481.
(2) O-Acetyl-L-serine + Hydrogen sulfide => L-Cysteine. O-Acetyl-L-serine + Hydrogen sulfide <=> L-Cysteine + Acetate (R00897, EC 2.5.1.47). Catalysed by cysteine synthase: LCA12A_2482.

## Reaction sequence 2 (genes listed for only part of it)
(1) L-Aspartate => 4-Phospho-L-aspartate. ATP + L-Aspartate <=> ADP + 4-Phospho-L-aspartate (R00480, EC 2.7.2.4). Catalysed by aspartate kinase: LCA12A_1036, LCA12A_0695.
(2) 4-Phospho-L-aspartate => L-Aspartate 4-semialdehyde. L-Aspartate 4-semialdehyde + Orthophosphate + NADP+ <=> 4-Phospho-L-aspartate + NADPH + H+ (R02291, EC 1.2.1.11). Catalysed by aspartate-semialdehyde dehydrogenase: LCA12A_1038.
(3) L-Aspartate 4-semialdehyde <=> L-Homoserine. L-Homoserine + NAD+ <=> L-Aspartate 4-semialdehyde + NADH + H+ (R01773, EC 1.1.1.3). Catalysed by homoserine dehydrogenase: LCA12A_0694. Alternatively: L-Homoserine + NADP+ <=> L-Aspartate 4-semialdehyde + NADPH + H+ (R01775, EC 1.1.1.3). Catalysed by homoserine dehydrogenase: LCA12A_0694.
(4) L-Homoserine <=> O-Succinyl-L-homoserine. Reaction R01777. No gene is listed for this step.
(5) O-Succinyl-L-homoserine => L-Cystathionine. Reaction R03260. No gene is listed for this step.
(6) From the product of step 3: L-Homoserine => O-Phospho-L-homoserine. ATP + L-Homoserine <=> ADP + O-Phospho-L-homoserine (R01771, EC 2.7.1.39). Catalysed by homoserine kinase: LCA12A_0692.
(7) O-Phospho-L-homoserine => L-Cystathionine. Reaction R13363. No gene is listed for this step.
(8) L-Cystathionine => L-Homocysteine. L-Cystathionine + H2O <=> L-Homocysteine + Ammonia + Pyruvate (R01286, EC 4.4.1.13). Catalysed by cysteine-S-conjugate beta-lyase: LCA12A_2484; cysteine-S-conjugate beta-lyase: LCA12A_2183, LCA12A_2540.
(9) L-Homocysteine => L-Methionine. 5-Methyltetrahydropteroyltri-L-glutamate + L-Homocysteine <=> Tetrahydropteroyltri-L-glutamate + L-Methionine (R04405, EC 2.1.1.14). Catalysed by 5-methyltetrahydropteroyltriglutamate--homocysteine methyltransferase: LCA12A_2622.

## Reaction sequence 3 (genes listed for only part of it)
(1) L-Methionine => S-Adenosyl-L-methionine. Orthophosphate + Diphosphate + S-Adenosyl-L-methionine <=> ATP + L-Methionine + H2O (R00177, EC 2.5.1.6). Catalysed by S-adenosylmethionine synthetase: LCA12A_1202.
(2) S-Adenosyl-L-methionine => S-Adenosyl-L-homocysteine. Reaction R10404. No gene is listed for this step.
(3) S-Adenosyl-L-homocysteine => S-Ribosyl-L-homocysteine. S-Adenosyl-L-homocysteine + H2O <=> S-Ribosyl-L-homocysteine + Adenine (R00194, EC 3.2.2.9). Catalysed by adenosylhomocysteine nucleosidase: LCA12A_1491.
(4) S-Ribosyl-L-homocysteine => L-Homocysteine. S-Ribosyl-L-homocysteine <=> (S)-4,5-Dihydroxypentane-2,3-dione + L-Homocysteine (R01291, EC 4.4.1.21). Catalysed by S-ribosylhomocysteine lyase: LCA12A_1790.
(5) L-Homocysteine => L-Cystathionine. Reaction R10305. No gene is listed for this step.
(6) L-Cystathionine <=> L-Cysteine. Reaction R01001. No gene is listed for this step.

## Further reactions
  5'-Methylthioadenosine => 5-Methylthio-D-ribose. 5'-Methylthioadenosine + H2O <=> Adenine + 5-Methylthio-D-ribose (R01401, EC 3.2.2.9). Catalysed by adenosylhomocysteine nucleosidase: LCA12A_1491.
  2-Oxobutanoate <=> (S)-2-Aminobutanoate. (S)-2-Aminobutanoate + 2-Oxoglutarate <=> 2-Oxobutanoate + L-Glutamate (R10991, EC 2.6.1.42). Catalysed by branched-chain amino acid aminotransferase: LCA12A_1674.
  (S)-2-Aminobutanoate => gamma-L-Glutamyl-L-2-aminobutyrate. ATP + L-Glutamate + (S)-2-Aminobutanoate <=> ADP + Orthophosphate + gamma-L-Glutamyl-L-2-aminobutyrate (R10993, EC 6.3.2.2). Catalysed by glutamate---cysteine ligase: LCA12A_1409.
  L-Cysteine <=> Pyruvate. L-Cysteine + H2O <=> Hydrogen sulfide + Pyruvate + Ammonia (R00782, EC 4.4.1.13). Catalysed by cysteine-S-conjugate beta-lyase: LCA12A_2484; cysteine-S-conjugate beta-lyase: LCA12A_2183, LCA12A_2540.
  3-Sulfino-L-alanine <=> L-Alanine + Sulfur dioxide (R00863, EC 4.1.1.12). Catalysed by aspartate 4-decarboxylase: LCA12A_0440.
  Mercaptopyruvate => 3-Mercaptolactate. 3-Mercaptolactate + NAD+ <=> Mercaptopyruvate + NADH + H+ (R03104, EC 1.1.1.27). Catalysed by L-lactate dehydrogenase: LCA12A_2631, LCA12A_0221, LCA12A_0277.
  L-Cystine => Thiocysteine. L-Cystine + H2O <=> Pyruvate + Ammonia + Thiocysteine (R02408, EC 4.4.1.13). Catalysed by cysteine-S-conjugate beta-lyase: LCA12A_2484; cysteine-S-conjugate beta-lyase: LCA12A_2183, LCA12A_2540.
  L-Serine => Dehydroalanine. L-Serine <=> Dehydroalanine + H2O (R00590, EC 4.3.1.17). Catalysed by L-serine dehydratase: LCA12A_1412, LCA12A_1413.
  O-Phospho-L-serine => L-Cysteine. O-Phospho-L-serine + Hydrogen sulfide <=> L-Cysteine + Orthophosphate (R07274, EC 2.5.1.47). Catalysed by cysteine synthase: LCA12A_2482.
  L-Methionine S-oxide => L-Methionine. L-Methionine + Thioredoxin disulfide + H2O <=> L-Methionine S-oxide + Thioredoxin (R02025, EC 1.8.4.14). Catalysed by L-methionine (R)-S-oxide reductase: LCA12A_1449.

The pathway described above: Cysteine and methionine metabolism - Lacticaseibacillus casei 12A
KEGG pathway lcx00270
Class: Metabolism > Amino acid metabolism

## Modules complete in this genome
  Cysteine biosynthesis, serine => cysteine (M00021)
